Polypeptide chain elongation in Actinomadura citrea

Class: Protein biosynthesis. Proteins placed by automatic annotation (unreviewed entries).

Other members. Genes: efp (BJ999_002984, A0A7Y9GA41)
